GMP biosynthesis via salvage pathway in Streptococcus rubneri

Class: Purine metabolism. Proteins placed by automatic annotation (unreviewed entries).

Sub-pathway: GMP from guanine
Step 1 of 1: hypoxanthine phosphoribosyltransferase (EC 2.4.2.8). Genes: hpt (E5S68_08130, A0A4Z1DVW0)
  IMP + diphosphate = hypoxanthine + 5-phospho-alpha-D-ribose 1-diphosphate [RHEA:17973]
  GMP + diphosphate = guanine + 5-phospho-alpha-D-ribose 1-diphosphate [RHEA:25424]
